UMP biosynthesis via de novo pathway in Candidatus Regiella insecticola 5.15

Class: Pyrimidine metabolism. Proteins placed by automatic annotation (unreviewed entries).

Sub-pathway: (S)-dihydroorotate from bicarbonate
Step 1 of 3: carbamoyl-phosphate synthase (glutamine-hydrolyzing) (EC 6.3.5.5); glutaminase (EC 3.5.1.2). Genes: carA (Rin_00023420, G2H2N4)
  hydrogencarbonate + L-glutamine + 2 ATP + H2O = carbamoyl phosphate + L-glutamate + 2 ADP + phosphate + 2 H(+) [RHEA:18633]
  L-glutamine + H2O = L-glutamate + NH4(+) [RHEA:15889]
Step 1 of 3: carbamoyl-phosphate synthase (glutamine-hydrolyzing) (EC 6.3.5.5); carbamoyl-phosphate synthase (ammonia) (EC 6.3.4.16). Genes: carB (Rin_00023430, G2H2N5)
  hydrogencarbonate + L-glutamine + 2 ATP + H2O = carbamoyl phosphate + L-glutamate + 2 ADP + phosphate + 2 H(+) [RHEA:18633]
  hydrogencarbonate + NH4(+) + 2 ATP = carbamoyl phosphate + 2 ADP + phosphate + 2 H(+) [RHEA:18029]
Step 3 of 3: dihydroorotase (EC 3.5.2.3). Genes: pyrC (Rin_00016010, G2H0M2)
  (S)-dihydroorotate + H2O = N-carbamoyl-L-aspartate + H(+) [RHEA:24296]

Sub-pathway: orotate from (S)-dihydroorotate (quinone route)
Step 1 of 1: dihydroorotate dehydrogenase (quinone) (EC 1.3.5.2). Genes: pyrD (Rin_00014950, G2H0B5)
  (S)-dihydroorotate + a quinone = orotate + a quinol [RHEA:30187]

Sub-pathway: UMP from orotate
Step 1 of 2: orotate phosphoribosyltransferase (EC 2.4.2.10). Genes: pyrE (Rin_00017570, G2H122)
  orotidine 5'-phosphate + diphosphate = orotate + 5-phospho-alpha-D-ribose 1-diphosphate [RHEA:10380]
Step 2 of 2: orotidine-5'-phosphate decarboxylase (EC 4.1.1.23). Genes: pyrF (Rin_00001190, G2GWI3)
  orotidine 5'-phosphate + H(+) = UMP + CO2 [RHEA:11596]
